Target: Fabp12
Organism: Mus musculus (translated from human by orthology)
Identifier: Q9DAK4
Protein name: Fatty acid-binding protein 12

Regulation collected from pathway and interaction resources:
1. Ar (Androgen receptor) regulates transcription of Fabp12 [HTRIdb; PMID 20610535]